MapMan bin: Photosynthesis > photophosphorylation > chlororespiration > NADH dehydrogenase-like (NDH) complex > subcomplex A
Species: Utricularia gibba
Database: MapMan bin assignment (PLAZA 5.0)
Identifier: 1.1.8.1.2
Parent bin: Photosynthesis > photophosphorylation > chlororespiration > NADH dehydrogenase-like (NDH) complex
Child terms with annotated genes: Photosynthesis > photophosphorylation > chlororespiration > NADH dehydrogenase-like (NDH) complex > subcomplex A > component NdhH (1); Photosynthesis > photophosphorylation > chlororespiration > NADH dehydrogenase-like (NDH) complex > subcomplex A > component NdhJ (1); Photosynthesis > photophosphorylation > chlororespiration > NADH dehydrogenase-like (NDH) complex > subcomplex A > component NdhK (1); Photosynthesis > photophosphorylation > chlororespiration > NADH dehydrogenase-like (NDH) complex > subcomplex A > component NdhL (1); Photosynthesis > photophosphorylation > chlororespiration > NADH dehydrogenase-like (NDH) complex > subcomplex A > component NdhM (1); Photosynthesis > photophosphorylation > chlororespiration > NADH dehydrogenase-like (NDH) complex > subcomplex A > component NdhN (1); Photosynthesis > photophosphorylation > chlororespiration > NADH dehydrogenase-like (NDH) complex > subcomplex A > component NdhO (1)

Photosynthesis > photophosphorylation > chlororespiration > NADH dehydrogenase-like (NDH) complex > subcomplex A > component NdhH (1):
- unitig_91.g26523

Photosynthesis > photophosphorylation > chlororespiration > NADH dehydrogenase-like (NDH) complex > subcomplex A > component NdhJ (1):
- unitig_91.g26504

Photosynthesis > photophosphorylation > chlororespiration > NADH dehydrogenase-like (NDH) complex > subcomplex A > component NdhK (1):
unitig_91.g26505

Photosynthesis > photophosphorylation > chlororespiration > NADH dehydrogenase-like (NDH) complex > subcomplex A > component NdhL (1):
unitig_26.g9564

Photosynthesis > photophosphorylation > chlororespiration > NADH dehydrogenase-like (NDH) complex > subcomplex A > component NdhM (1):
unitig_46.g18082

Photosynthesis > photophosphorylation > chlororespiration > NADH dehydrogenase-like (NDH) complex > subcomplex A > component NdhN (1):
unitig_0.g217

Photosynthesis > photophosphorylation > chlororespiration > NADH dehydrogenase-like (NDH) complex > subcomplex A > component NdhO (1):
- unitig_699.g19721
